One subsystem of EMBL GEMs Lactobacillus hayakitensis DSM 18933 JCM 14209, a genome-scale metabolic model of Lactobacillus hayakitensis DSM 18933 JCM 14209: 38 reactions and 15 genes.
The model file names no subsystems; reactions are grouped by the subsystem or pathway that their identifiers have in BiGG, VMH, KEGG or MetaCyc, so a group may be only a fragment of its pathway.

- 4-Aminobutanoate [extracellular space] + H+ [extracellular space] <=> 4-Aminobutanoate [cytosol] + H+ [cytosol]. 4 aminobutyrate reversible transport in via proton symport, encoded by WP_025022205.1.
- Acetaldehyde [extracellular space] <=> Acetaldehyde [cytosol]. Acetaldehyde reversible transport, spontaneous (no gene).
- D Arabinose [extracellular space] <=> D Arabinose [cytosol]. D arabinose reversible transport, no gene assigned.
- L-Arginine [extracellular space] + H+ [extracellular space] => L-Arginine [cytosol] + H+ [cytosol]. L arganine reversible transport via proton symport, encoded by WP_025021787.1.
- Butyrate (n-C4:0) [extracellular space] + H+ [extracellular space] <=> Butyrate (n-C4:0) [cytosol] + H+ [cytosol]. Butyrate transport via proton symport, reversible, no gene assigned.
- Benzoate [extracellular space] <=> Benzoate [cytosol]. Benzoate transport (diffusion), spontaneous (no gene).
- Citrate [extracellular space] + H+ [extracellular space] => Citrate [cytosol] + H+ [cytosol]. Citrate reversible transport via symport, encoded by WP_025022755.1.
- Citrate [extracellular space] + Sodium [extracellular space] => Citrate [cytosol] + Sodium [cytosol]. Citrate transport via sodium symport, encoded by WP_025022755.1.
- CO2 [extracellular space] <=> CO2 [cytosol]. CO2 transporter via diffusion, spontaneous (no gene).
- Cytidine [extracellular space] + Sodium [extracellular space] => Cytidine [cytosol] + Sodium [cytosol]. Cytidine transport in via sodium symport, encoded by WP_025022588.1.
- Deoxycytidine [extracellular space] + H+ [extracellular space] => Deoxycytidine [cytosol] + H+ [cytosol]. Deoxycytidine transport in via proton symport, no gene assigned.
- ATP [cytosol] + H2O [cytosol] + Deoxyribose [extracellular space] => ADP [cytosol] + H+ [cytosol] + Phosphate [cytosol] + Deoxyribose [cytosol]. Deoxyribose transport via ABC system, no gene assigned.
- Ethanolamine [extracellular space] <=> Ethanolamine [cytosol]. Ethanolamine transport via diffusion  extracellular, no gene assigned.
- D-Glucose [extracellular space] + H+ [extracellular space] => D-Glucose [cytosol] + H+ [cytosol]. D-glucose transport in via proton symport, encoded by WP_035520238.1.
- D-Glyceraldehyde [extracellular space] <=> D-Glyceraldehyde [cytosol]. Glyceraldehyde facilitated diffusion, encoded by WP_025022798.1.
- Glycerol [cytosol] <=> Glycerol [extracellular space]. Glycerol transport via channel, encoded by WP_025022350.1 or WP_025022798.1.
- Glycine [extracellular space] + H+ [extracellular space] <=> Glycine [cytosol] + H+ [cytosol]. Glycine reversible transport via proton symport, encoded by WP_025022526.1 or WP_025022562.1.
- Guanine [extracellular space] + H+ [extracellular space] => Guanine [cytosol] + H+ [cytosol]. Guanine reversible transport via proton symport, encoded by WP_025022217.1.
- H2O [extracellular space] <=> H2O [cytosol]. H2O transport via diffusion, spontaneous (no gene).
- Hydrogen sulfide [extracellular space] <=> Hydrogen sulfide [cytosol]. H2St, spontaneous (no gene).
- H+ [extracellular space] + Hypoxanthine [extracellular space] => H+ [cytosol] + Hypoxanthine [cytosol]. Hypoxanthine reversible transport via proton symport, encoded by WP_025022217.1.
- H+ [extracellular space] + L-Lysine [extracellular space] => H+ [cytosol] + L-Lysine [cytosol]. L lysine reversible transport via proton symport, encoded by WP_025022780.1.
- ATP [cytosol] + H2O [cytosol] + Maltotetraose [extracellular space] => ADP [cytosol] + H+ [cytosol] + Maltotetraose [cytosol] + Phosphate [cytosol]. Maltotetraose transport via ABC system (EC 3.6.3), no gene assigned.
- Nicotinate [extracellular space] => Nicotinate [cytosol]. Nicotinic acid transport, no gene assigned.
- Sodium [cytosol] + H+ [extracellular space] => H+ [cytosol] + Sodium [extracellular space]. Sodium proton antiporter  HNA is 11, encoded by WP_025021793.1 or WP_025022016.1.
- Ammonium [extracellular space] <=> Ammonium [cytosol]. Ammonia reversible transport, spontaneous (no gene).
- O2 [extracellular space] <=> O2 [cytosol]. O2 transport  diffusion, spontaneous (no gene).
- H+ [extracellular space] + (R)-Pantothenate [extracellular space] <=> H+ [cytosol] + (R)-Pantothenate [cytosol]. Pantothenate reversible transport via proton symport, no gene assigned.
- Ornithine [cytosol] + Putrescine [extracellular space] <=> Putrescine [cytosol] + Ornithine [extracellular space]. Putrescine/ornithine antiporter, encoded by WP_025021790.1.
- Spermidine [cytosol] + H+ [extracellular space] => H+ [cytosol] + Spermidine [extracellular space]. Spermidine transport out via proton antiport, no gene assigned.
- H+ [extracellular space] + Succinate [extracellular space] <=> H+ [cytosol] + Succinate [cytosol]. Succinate transport via proton symport, encoded by WP_025022275.1.
- Sodium [extracellular space] + Thymidine [extracellular space] => Sodium [cytosol] + Thymidine [cytosol]. Thymidine transport in via sodium symport, encoded by WP_025022588.1.
- H+ [extracellular space] + Thiamin [extracellular space] => H+ [cytosol] + Thiamin [cytosol]. Thiamine transport in via proton symport, no gene assigned.
- Urea [extracellular space] <=> Urea [cytosol]. Urea transport via facilitate diffusion, encoded by WP_025022798.1.
- Sodium [extracellular space] + Uridine [extracellular space] => Sodium [cytosol] + Uridine [cytosol]. Uridine transport in via sodium symport, encoded by WP_025022588.1.
- Xanthine [extracellular space] <=> Xanthine [cytosol]. Xanthine reversible transport, no gene assigned.
- 2-Oxoglutarate [cytosol] + L-Malate [extracellular space] <=> L-Malate [cytosol] + 2-Oxoglutarate [extracellular space]. Alpha ketoglutaratemalate transporter, encoded by WP_025022275.1.
- 2-Oxoglutarate [extracellular space] + H+ [extracellular space] <=> 2-Oxoglutarate [cytosol] + H+ [cytosol]. 2 oxoglutarate reversible transport via symport, encoded by WP_025022275.1.

Subsystem: Transport, extracellular